SapurV1A.2414s0010 targets (part 2 of 3)
Salix purpurea, PlantRegMap

Method: promoter scan with the factor's binding motif, no further support

Genes with the motif in their promoter, continued:
SapurV1A.0202s0200, SapurV1A.0202s0290, SapurV1A.0202s0430, SapurV1A.0203s0050, SapurV1A.0203s0140, SapurV1A.0203s0160, SapurV1A.0203s0170, SapurV1A.0203s0200, SapurV1A.0203s0210, SapurV1A.0203s0250, SapurV1A.0203s0290, SapurV1A.0204s0130, SapurV1A.0204s0160, SapurV1A.0204s0210, SapurV1A.0205s0190, SapurV1A.0205s0220, SapurV1A.0205s0380, SapurV1A.0206s0030, SapurV1A.0206s0050, SapurV1A.0206s0070, SapurV1A.0206s0240, SapurV1A.0206s0310, SapurV1A.0206s0370, SapurV1A.0207s0030, SapurV1A.0207s0080,
SapurV1A.0207s0140, SapurV1A.0207s0180, SapurV1A.0207s0280, SapurV1A.0208s0100, SapurV1A.0208s0110, SapurV1A.0208s0170, SapurV1A.0208s0200, SapurV1A.0208s0210, SapurV1A.0208s0270, SapurV1A.0208s0340, SapurV1A.0209s0010, SapurV1A.0209s0020, SapurV1A.0209s0230, SapurV1A.0209s0260, SapurV1A.0210s0060, SapurV1A.0210s0200, SapurV1A.0210s0220, SapurV1A.0210s0270, SapurV1A.0211s0070, SapurV1A.0211s0200, SapurV1A.0212s0010, SapurV1A.0212s0020, SapurV1A.0212s0120, SapurV1A.0212s0150, SapurV1A.0213s0050,
SapurV1A.0213s0070, SapurV1A.0213s0090, SapurV1A.0213s0180, SapurV1A.0213s0210, SapurV1A.0213s0240, SapurV1A.0213s0280, SapurV1A.0214s0030, SapurV1A.0214s0040, SapurV1A.0214s0140, SapurV1A.0214s0250, SapurV1A.0214s0260, SapurV1A.0214s0360, SapurV1A.0215s0110, SapurV1A.0215s0170, SapurV1A.0215s0190, SapurV1A.0215s0200, SapurV1A.0215s0330, SapurV1A.0215s0370, SapurV1A.0216s0270, SapurV1A.0216s0350, SapurV1A.0217s0210, SapurV1A.0218s0170, SapurV1A.0218s0180, SapurV1A.0218s0240, SapurV1A.0218s0350,
SapurV1A.0218s0450, SapurV1A.0218s0460, SapurV1A.0218s0480, SapurV1A.0219s0130, SapurV1A.0219s0160, SapurV1A.0219s0180, SapurV1A.0219s0220, SapurV1A.0219s0300, SapurV1A.0219s0320, SapurV1A.0219s0380, SapurV1A.0219s0440, SapurV1A.0219s0480, SapurV1A.0220s0100, SapurV1A.0220s0220, SapurV1A.0220s0290, SapurV1A.0220s0390, SapurV1A.0220s0460, SapurV1A.0220s0470, SapurV1A.0220s0490, SapurV1A.0221s0050, SapurV1A.0222s0040, SapurV1A.0222s0050, SapurV1A.0222s0060, SapurV1A.0222s0110, SapurV1A.0222s0130,
SapurV1A.0222s0260, SapurV1A.0222s0400, SapurV1A.0222s0430, SapurV1A.0223s0040, SapurV1A.0223s0110, SapurV1A.0223s0140, SapurV1A.0223s0150, SapurV1A.0223s0230, SapurV1A.0223s0300, SapurV1A.0223s0330, SapurV1A.0223s0390, SapurV1A.0225s0100, SapurV1A.0225s0180, SapurV1A.0225s0360, SapurV1A.0225s0370, SapurV1A.0225s0380, SapurV1A.0226s0120, SapurV1A.0226s0150, SapurV1A.0226s0260, SapurV1A.0226s0290, SapurV1A.0226s0310, SapurV1A.0227s0120, SapurV1A.0227s0240, SapurV1A.0227s0260, SapurV1A.0228s0190,
SapurV1A.0228s0210, SapurV1A.0228s0290, SapurV1A.0228s0300, SapurV1A.0228s0340, SapurV1A.0228s0350, SapurV1A.0228s0370, SapurV1A.0229s0010, SapurV1A.0229s0070, SapurV1A.0229s0100, SapurV1A.0229s0220, SapurV1A.0229s0280, SapurV1A.0230s0030, SapurV1A.0230s0260, SapurV1A.0230s0280, SapurV1A.0230s0290, SapurV1A.0230s0340, SapurV1A.0231s0010, SapurV1A.0231s0040, SapurV1A.0231s0120, SapurV1A.0231s0190, SapurV1A.0231s0200, SapurV1A.0231s0330, SapurV1A.0231s0390, SapurV1A.0232s0140, SapurV1A.0233s0070,
SapurV1A.0233s0080, SapurV1A.0233s0100, SapurV1A.0233s0310, SapurV1A.0233s0320, SapurV1A.0233s0390, SapurV1A.0233s0430, SapurV1A.0234s0010, SapurV1A.0234s0060, SapurV1A.0234s0090, SapurV1A.0234s0110, SapurV1A.0234s0160, SapurV1A.0235s0040, SapurV1A.0235s0050, SapurV1A.0235s0060, SapurV1A.0235s0100, SapurV1A.0235s0150, SapurV1A.0235s0240, SapurV1A.0235s0310, SapurV1A.0236s0080, SapurV1A.0236s0200, SapurV1A.0236s0380, SapurV1A.0236s0390, SapurV1A.0236s0480, SapurV1A.0237s0070, SapurV1A.0237s0170,
SapurV1A.0237s0180, SapurV1A.0237s0220, SapurV1A.0237s0270, SapurV1A.0237s0320, SapurV1A.0237s0360, SapurV1A.0237s0430, SapurV1A.0237s0450, SapurV1A.0237s0480, SapurV1A.0237s0500, SapurV1A.0238s0090, SapurV1A.0239s0370, SapurV1A.0240s0020, SapurV1A.0240s0100, SapurV1A.0240s0130, SapurV1A.0241s0210, SapurV1A.0241s0260, SapurV1A.0242s0060, SapurV1A.0242s0080, SapurV1A.0242s0110, SapurV1A.0242s0120, SapurV1A.0242s0210, SapurV1A.0243s0070, SapurV1A.0243s0260, SapurV1A.0243s0360, SapurV1A.0243s0400,
SapurV1A.0244s0010, SapurV1A.0244s0170, SapurV1A.0245s0020, SapurV1A.0245s0040, SapurV1A.0245s0070, SapurV1A.0245s0080, SapurV1A.0246s0010, SapurV1A.0246s0030, SapurV1A.0246s0040, SapurV1A.0246s0130, SapurV1A.0246s0160, SapurV1A.0247s0080, SapurV1A.0247s0130, SapurV1A.0247s0140, SapurV1A.0248s0030, SapurV1A.0248s0300, SapurV1A.0248s0400, SapurV1A.0249s0050, SapurV1A.0249s0060, SapurV1A.0249s0070, SapurV1A.0249s0080, SapurV1A.0249s0150, SapurV1A.0249s0210, SapurV1A.0249s0300, SapurV1A.0250s0110,
SapurV1A.0250s0120, SapurV1A.0250s0130, SapurV1A.0250s0160, SapurV1A.0250s0240, SapurV1A.0251s0020, SapurV1A.0251s0270, SapurV1A.0252s0280, SapurV1A.0252s0420, SapurV1A.0253s0170, SapurV1A.0253s0230, SapurV1A.0253s0310, SapurV1A.0255s0030, SapurV1A.0255s0180, SapurV1A.0256s0070, SapurV1A.0256s0130, SapurV1A.0256s0150, SapurV1A.0256s0220, SapurV1A.0256s0240, SapurV1A.0258s0180, SapurV1A.0258s0290, SapurV1A.0259s0020, SapurV1A.0259s0060, SapurV1A.0259s0110, SapurV1A.0259s0130, SapurV1A.0259s0220,
SapurV1A.0260s0050, SapurV1A.0260s0080, SapurV1A.0260s0110, SapurV1A.0260s0130, SapurV1A.0260s0160, SapurV1A.0260s0280, SapurV1A.0260s0300, SapurV1A.0260s0320, SapurV1A.0261s0090, SapurV1A.0261s0190, SapurV1A.0261s0230, SapurV1A.0262s0140, SapurV1A.0262s0280, SapurV1A.0262s0350, SapurV1A.0263s0270, SapurV1A.0263s0280, SapurV1A.0264s0340, SapurV1A.0264s0390, SapurV1A.0264s0410, SapurV1A.0264s0440, SapurV1A.0264s0450, SapurV1A.0265s0120, SapurV1A.0266s0270, SapurV1A.0266s0550, SapurV1A.0267s0120,
SapurV1A.0267s0180, SapurV1A.0267s0250, SapurV1A.0267s0260, SapurV1A.0267s0390, SapurV1A.0268s0030, SapurV1A.0268s0170, SapurV1A.0268s0190, SapurV1A.0268s0270, SapurV1A.0269s0200, SapurV1A.0270s0050, SapurV1A.0270s0080, SapurV1A.0270s0120, SapurV1A.0270s0210, SapurV1A.0270s0270, SapurV1A.0270s0280, SapurV1A.0271s0050, SapurV1A.0271s0090, SapurV1A.0271s0110, SapurV1A.0271s0170, SapurV1A.0271s0190, SapurV1A.0271s0220, SapurV1A.0271s0250, SapurV1A.0271s0260, SapurV1A.0271s0320, SapurV1A.0271s0330,
SapurV1A.0272s0050, SapurV1A.0272s0130, SapurV1A.0272s0170, SapurV1A.0272s0190, SapurV1A.0273s0050, SapurV1A.0273s0140, SapurV1A.0273s0150, SapurV1A.0273s0180, SapurV1A.0273s0250, SapurV1A.0274s0080, SapurV1A.0274s0090, SapurV1A.0274s0150, SapurV1A.0274s0170, SapurV1A.0275s0030, SapurV1A.0277s0020, SapurV1A.0277s0050, SapurV1A.0277s0140, SapurV1A.0277s0200, SapurV1A.0277s0230, SapurV1A.0277s0260, SapurV1A.0278s0040, SapurV1A.0278s0120, SapurV1A.0278s0230, SapurV1A.0279s0250, SapurV1A.0279s0370,
SapurV1A.0280s0020, SapurV1A.0280s0050, SapurV1A.0280s0060, SapurV1A.0280s0140, SapurV1A.0280s0340, SapurV1A.0280s0370, SapurV1A.0281s0020, SapurV1A.0281s0070, SapurV1A.0281s0140, SapurV1A.0281s0160, SapurV1A.0281s0220, SapurV1A.0281s0230, SapurV1A.0281s0280, SapurV1A.0281s0340, SapurV1A.0282s0080, SapurV1A.0282s0140, SapurV1A.0282s0170, SapurV1A.0282s0220, SapurV1A.0282s0250, SapurV1A.0283s0070, SapurV1A.0283s0100, SapurV1A.0283s0120, SapurV1A.0283s0130, SapurV1A.0283s0150, SapurV1A.0285s0150,
SapurV1A.0286s0010, SapurV1A.0286s0040, SapurV1A.0287s0030, SapurV1A.0287s0100, SapurV1A.0287s0120, SapurV1A.0288s0060, SapurV1A.0288s0150, SapurV1A.0288s0200, SapurV1A.0289s0010, SapurV1A.0289s0180, SapurV1A.0289s0290, SapurV1A.0289s0370, SapurV1A.0290s0080, SapurV1A.0290s0090, SapurV1A.0290s0140, SapurV1A.0290s0160, SapurV1A.0290s0220, SapurV1A.0291s0020, SapurV1A.0291s0150, SapurV1A.0292s0160, SapurV1A.0292s0180, SapurV1A.0292s0210, SapurV1A.0293s0070, SapurV1A.0293s0080, SapurV1A.0293s0160,
SapurV1A.0293s0180, SapurV1A.0293s0190, SapurV1A.0294s0270, SapurV1A.0295s0170, SapurV1A.0295s0200, SapurV1A.0295s0280, SapurV1A.0295s0290, SapurV1A.0296s0120, SapurV1A.0297s0090, SapurV1A.0297s0110, SapurV1A.0297s0140, SapurV1A.0297s0160, SapurV1A.0298s0020, SapurV1A.0298s0200, SapurV1A.0298s0220, SapurV1A.0298s0240, SapurV1A.0298s0300, SapurV1A.0298s0310, SapurV1A.0299s0090, SapurV1A.0299s0170, SapurV1A.0299s0190, SapurV1A.0299s0340, SapurV1A.0300s0010, SapurV1A.0300s0040, SapurV1A.0301s0120,
SapurV1A.0302s0030, SapurV1A.0302s0040, SapurV1A.0302s0130, SapurV1A.0302s0200, SapurV1A.0302s0260, SapurV1A.0303s0030, SapurV1A.0303s0100, SapurV1A.0304s0090, SapurV1A.0305s0150, SapurV1A.0305s0180, SapurV1A.0306s0100, SapurV1A.0306s0110, SapurV1A.0306s0170, SapurV1A.0306s0250, SapurV1A.0307s0140, SapurV1A.0307s0180, SapurV1A.0307s0190, SapurV1A.0308s0100, SapurV1A.0308s0200, SapurV1A.0308s0220, SapurV1A.0308s0260, SapurV1A.0309s0030, SapurV1A.0309s0070, SapurV1A.0309s0130, SapurV1A.0309s0150,
SapurV1A.0309s0280, SapurV1A.0310s0090, SapurV1A.0310s0100, SapurV1A.0310s0120, SapurV1A.0311s0010, SapurV1A.0311s0210, SapurV1A.0311s0240, SapurV1A.0312s0050, SapurV1A.0312s0100, SapurV1A.0312s0140, SapurV1A.0312s0200, SapurV1A.0312s0240, SapurV1A.0312s0250, SapurV1A.0313s0030, SapurV1A.0314s0190, SapurV1A.0314s0270, SapurV1A.0314s0280, SapurV1A.0314s0290, SapurV1A.0314s0310, SapurV1A.0315s0020, SapurV1A.0315s0030, SapurV1A.0315s0160, SapurV1A.0316s0050, SapurV1A.0316s0090, SapurV1A.0316s0200,
SapurV1A.0316s0230, SapurV1A.0317s0090, SapurV1A.0317s0200, SapurV1A.0317s0210, SapurV1A.0318s0030, SapurV1A.0319s0110, SapurV1A.0320s0050, SapurV1A.0320s0070, SapurV1A.0320s0110, SapurV1A.0321s0110, SapurV1A.0321s0200, SapurV1A.0321s0220, SapurV1A.0322s0080, SapurV1A.0322s0100, SapurV1A.0322s0240, SapurV1A.0323s0050, SapurV1A.0323s0060, SapurV1A.0323s0180, SapurV1A.0324s0020, SapurV1A.0324s0080, SapurV1A.0324s0090, SapurV1A.0324s0190, SapurV1A.0324s0210, SapurV1A.0324s0270, SapurV1A.0325s0140,
SapurV1A.0326s0030, SapurV1A.0326s0080, SapurV1A.0326s0120, SapurV1A.0326s0200, SapurV1A.0326s0440, SapurV1A.0327s0010, SapurV1A.0327s0040, SapurV1A.0327s0110, SapurV1A.0328s0030, SapurV1A.0328s0060, SapurV1A.0329s0010, SapurV1A.0329s0060, SapurV1A.0329s0080, SapurV1A.0329s0110, SapurV1A.0331s0030, SapurV1A.0331s0120, SapurV1A.0332s0070, SapurV1A.0332s0090, SapurV1A.0332s0130, SapurV1A.0332s0170, SapurV1A.0333s0020, SapurV1A.0333s0070, SapurV1A.0333s0160, SapurV1A.0333s0240, SapurV1A.0333s0310,
SapurV1A.0333s0350, SapurV1A.0333s0360, SapurV1A.0334s0110, SapurV1A.0335s0110, SapurV1A.0336s0030, SapurV1A.0337s0070, SapurV1A.0337s0080, SapurV1A.0337s0110, SapurV1A.0338s0020, SapurV1A.0338s0060, SapurV1A.0338s0080, SapurV1A.0338s0110, SapurV1A.0338s0190, SapurV1A.0339s0100, SapurV1A.0339s0110, SapurV1A.0339s0140, SapurV1A.0340s0200, SapurV1A.0340s0210, SapurV1A.0341s0010, SapurV1A.0341s0030, SapurV1A.0341s0040, SapurV1A.0343s0040, SapurV1A.0343s0080, SapurV1A.0344s0080, SapurV1A.0344s0210,
SapurV1A.0344s0220, SapurV1A.0344s0330, SapurV1A.0344s0350, SapurV1A.0345s0040, SapurV1A.0345s0090, SapurV1A.0345s0100, SapurV1A.0345s0140, SapurV1A.0345s0170, SapurV1A.0345s0230, SapurV1A.0345s0260, SapurV1A.0345s0340, SapurV1A.0346s0100, SapurV1A.0347s0090, SapurV1A.0347s0100, SapurV1A.0347s0110, SapurV1A.0347s0210, SapurV1A.0347s0250, SapurV1A.0348s0260, SapurV1A.0348s0340, SapurV1A.0349s0070, SapurV1A.0350s0040, SapurV1A.0350s0050, SapurV1A.0350s0250, SapurV1A.0351s0110, SapurV1A.0351s0210,
SapurV1A.0352s0040, SapurV1A.0352s0160, SapurV1A.0352s0170, SapurV1A.0352s0260, SapurV1A.0353s0060, SapurV1A.0353s0100, SapurV1A.0354s0220, SapurV1A.0354s0300, SapurV1A.0354s0320, SapurV1A.0356s0190, SapurV1A.0356s0220, SapurV1A.0356s0270, SapurV1A.0357s0020, SapurV1A.0359s0010, SapurV1A.0359s0060, SapurV1A.0359s0080, SapurV1A.0359s0180, SapurV1A.0359s0200, SapurV1A.0359s0360, SapurV1A.0360s0020, SapurV1A.0360s0110, SapurV1A.0360s0160, SapurV1A.0360s0170, SapurV1A.0360s0190, SapurV1A.0360s0200,
SapurV1A.0360s0210, SapurV1A.0360s0220, SapurV1A.0360s0240, SapurV1A.0361s0040, SapurV1A.0361s0270, SapurV1A.0362s0130, SapurV1A.0362s0140, SapurV1A.0363s0030, SapurV1A.0363s0080, SapurV1A.0363s0150, SapurV1A.0363s0200, SapurV1A.0364s0050, SapurV1A.0364s0080, SapurV1A.0364s0100, SapurV1A.0364s0150, SapurV1A.0364s0240, SapurV1A.0364s0300, SapurV1A.0364s0310, SapurV1A.0365s0040, SapurV1A.0365s0160, SapurV1A.0366s0030, SapurV1A.0367s0360, SapurV1A.0368s0040, SapurV1A.0369s0130, SapurV1A.0369s0200,
SapurV1A.0369s0430, SapurV1A.0369s0440, SapurV1A.0370s0040, SapurV1A.0371s0030, SapurV1A.0371s0050, SapurV1A.0371s0290, SapurV1A.0371s0380, SapurV1A.0371s0390, SapurV1A.0371s0450, SapurV1A.0372s0010, SapurV1A.0372s0110, SapurV1A.0372s0120, SapurV1A.0372s0210, SapurV1A.0373s0050, SapurV1A.0373s0080, SapurV1A.0373s0090, SapurV1A.0374s0080, SapurV1A.0374s0090, SapurV1A.0374s0100, SapurV1A.0374s0180, SapurV1A.0374s0270, SapurV1A.0374s0310, SapurV1A.0374s0340, SapurV1A.0375s0240, SapurV1A.0376s0090,
SapurV1A.0376s0140, SapurV1A.0376s0200, SapurV1A.0376s0210, SapurV1A.0376s0290, SapurV1A.0377s0100, SapurV1A.0377s0240, SapurV1A.0378s0020, SapurV1A.0378s0060, SapurV1A.0378s0240, SapurV1A.0379s0130, SapurV1A.0379s0410, SapurV1A.0380s0140, SapurV1A.0380s0160, SapurV1A.0381s0070, SapurV1A.0382s0100, SapurV1A.0382s0120, SapurV1A.0382s0350, SapurV1A.0383s0030, SapurV1A.0383s0040, SapurV1A.0383s0170, SapurV1A.0384s0010, SapurV1A.0384s0040, SapurV1A.0384s0250, SapurV1A.0385s0070, SapurV1A.0386s0090,
SapurV1A.0386s0190, SapurV1A.0386s0250, SapurV1A.0387s0100, SapurV1A.0387s0160, SapurV1A.0387s0180, SapurV1A.0387s0230, SapurV1A.0388s0040, SapurV1A.0388s0060, SapurV1A.0388s0120, SapurV1A.0388s0250, SapurV1A.0389s0170, SapurV1A.0391s0140, SapurV1A.0391s0170, SapurV1A.0391s0300, SapurV1A.0392s0010, SapurV1A.0392s0180, SapurV1A.0393s0170, SapurV1A.0394s0010, SapurV1A.0394s0020, SapurV1A.0394s0120, SapurV1A.0395s0040, SapurV1A.0395s0080, SapurV1A.0395s0210, SapurV1A.0396s0070, SapurV1A.0396s0080,
SapurV1A.0396s0090, SapurV1A.0396s0160, SapurV1A.0397s0200, SapurV1A.0398s0080, SapurV1A.0398s0170, SapurV1A.0399s0010, SapurV1A.0399s0050, SapurV1A.0399s0120, SapurV1A.0400s0010, SapurV1A.0400s0080, SapurV1A.0400s0090, SapurV1A.0400s0250, SapurV1A.0400s0290, SapurV1A.0401s0140, SapurV1A.0401s0170, SapurV1A.0401s0180, SapurV1A.0401s0190, SapurV1A.0401s0200, SapurV1A.0401s0210, SapurV1A.0402s0030, SapurV1A.0402s0060, SapurV1A.0402s0120, SapurV1A.0402s0180, SapurV1A.0403s0210, SapurV1A.0403s0280,
SapurV1A.0404s0020, SapurV1A.0404s0030, SapurV1A.0404s0240, SapurV1A.0404s0270, SapurV1A.0404s0280, SapurV1A.0405s0020, SapurV1A.0406s0050, SapurV1A.0406s0170, SapurV1A.0406s0190, SapurV1A.0407s0040, SapurV1A.0407s0120, SapurV1A.0407s0270, SapurV1A.0408s0010, SapurV1A.0408s0130, SapurV1A.0408s0200, SapurV1A.0408s0210, SapurV1A.0409s0110, SapurV1A.0410s0170, SapurV1A.0410s0180, SapurV1A.0411s0030, SapurV1A.0411s0090, SapurV1A.0411s0130, SapurV1A.0411s0140, SapurV1A.0411s0260, SapurV1A.0411s0270,
SapurV1A.0412s0160, SapurV1A.0413s0040, SapurV1A.0413s0060, SapurV1A.0413s0070, SapurV1A.0413s0080, SapurV1A.0413s0130, SapurV1A.0414s0090, SapurV1A.0414s0110, SapurV1A.0415s0120, SapurV1A.0415s0150, SapurV1A.0415s0190, SapurV1A.0416s0040, SapurV1A.0417s0150, SapurV1A.0417s0200, SapurV1A.0418s0160, SapurV1A.0418s0240, SapurV1A.0418s0260, SapurV1A.0418s0270, SapurV1A.0418s0300, SapurV1A.0418s0320, SapurV1A.0419s0040, SapurV1A.0419s0120, SapurV1A.0419s0280, SapurV1A.0420s0250, SapurV1A.0420s0320,
SapurV1A.0421s0030, SapurV1A.0421s0110, SapurV1A.0421s0130, SapurV1A.0423s0130, SapurV1A.0423s0240, SapurV1A.0424s0070, SapurV1A.0424s0200, SapurV1A.0424s0210, SapurV1A.0425s0010, SapurV1A.0425s0220, SapurV1A.0425s0290, SapurV1A.0426s0080, SapurV1A.0428s0040, SapurV1A.0429s0200, SapurV1A.0429s0210, SapurV1A.0430s0120, SapurV1A.0430s0200, SapurV1A.0430s0260, SapurV1A.0431s0140, SapurV1A.0432s0020, SapurV1A.0432s0150, SapurV1A.0432s0180, SapurV1A.0432s0200, SapurV1A.0432s0230, SapurV1A.0433s0160,
SapurV1A.0434s0050, SapurV1A.0435s0160, SapurV1A.0436s0020, SapurV1A.0436s0090, SapurV1A.0436s0190, SapurV1A.0437s0060, SapurV1A.0437s0090, SapurV1A.0438s0050, SapurV1A.0438s0060, SapurV1A.0438s0090, SapurV1A.0438s0120, SapurV1A.0439s0040, SapurV1A.0439s0080, SapurV1A.0439s0090, SapurV1A.0439s0130, SapurV1A.0439s0190, SapurV1A.0441s0080, SapurV1A.0441s0140, SapurV1A.0441s0150, SapurV1A.0441s0240, SapurV1A.0442s0170, SapurV1A.0442s0220, SapurV1A.0442s0280, SapurV1A.0443s0100, SapurV1A.0444s0050,
SapurV1A.0444s0210, SapurV1A.0445s0070, SapurV1A.0446s0140, SapurV1A.0446s0220, SapurV1A.0447s0160, SapurV1A.0447s0200, SapurV1A.0449s0050, SapurV1A.0449s0060, SapurV1A.0449s0150, SapurV1A.0450s0010, SapurV1A.0450s0030, SapurV1A.0450s0140, SapurV1A.0450s0210, SapurV1A.0450s0220, SapurV1A.0451s0080, SapurV1A.0451s0200, SapurV1A.0451s0230, SapurV1A.0452s0080, SapurV1A.0452s0130, SapurV1A.0453s0010, SapurV1A.0453s0050, SapurV1A.0453s0080, SapurV1A.0453s0110, SapurV1A.0453s0130, SapurV1A.0453s0150,
SapurV1A.0453s0230, SapurV1A.0454s0050, SapurV1A.0454s0070, SapurV1A.0455s0040, SapurV1A.0455s0070, SapurV1A.0456s0090, SapurV1A.0456s0220, SapurV1A.0456s0270, SapurV1A.0456s0280, SapurV1A.0457s0030, SapurV1A.0457s0160, SapurV1A.0458s0030, SapurV1A.0458s0080, SapurV1A.0458s0130, SapurV1A.0458s0220, SapurV1A.0458s0300, SapurV1A.0458s0320, SapurV1A.0459s0080, SapurV1A.0459s0140, SapurV1A.0459s0180, SapurV1A.0460s0010, SapurV1A.0460s0190, SapurV1A.0461s0020, SapurV1A.0461s0040, SapurV1A.0461s0060,
SapurV1A.0463s0040, SapurV1A.0463s0240, SapurV1A.0463s0250, SapurV1A.0463s0260, SapurV1A.0464s0080, SapurV1A.0464s0220, SapurV1A.0465s0030, SapurV1A.0465s0180, SapurV1A.0465s0190, SapurV1A.0465s0290, SapurV1A.0466s0080, SapurV1A.0467s0090, SapurV1A.0468s0120, SapurV1A.0468s0140, SapurV1A.0468s0280, SapurV1A.0468s0330, SapurV1A.0468s0360, SapurV1A.0469s0020, SapurV1A.0469s0070, SapurV1A.0469s0160, SapurV1A.0470s0050, SapurV1A.0470s0080, SapurV1A.0470s0290, SapurV1A.0471s0020, SapurV1A.0472s0080,
SapurV1A.0472s0110, SapurV1A.0473s0100, SapurV1A.0474s0030, SapurV1A.0474s0130, SapurV1A.0474s0250, SapurV1A.0475s0040, SapurV1A.0475s0110, SapurV1A.0476s0230, SapurV1A.0477s0190, SapurV1A.0477s0260, SapurV1A.0477s0290, SapurV1A.0478s0170, SapurV1A.0480s0020, SapurV1A.0480s0030, SapurV1A.0480s0090, SapurV1A.0480s0270, SapurV1A.0481s0050, SapurV1A.0482s0030, SapurV1A.0482s0070, SapurV1A.0482s0130, SapurV1A.0484s0240, SapurV1A.0485s0100, SapurV1A.0485s0160, SapurV1A.0485s0210, SapurV1A.0486s0120,
SapurV1A.0486s0180, SapurV1A.0486s0240, SapurV1A.0487s0020, SapurV1A.0487s0140, SapurV1A.0487s0260, SapurV1A.0487s0280, SapurV1A.0488s0030, SapurV1A.0488s0050, SapurV1A.0488s0060, SapurV1A.0488s0070, SapurV1A.0488s0160, SapurV1A.0489s0030, SapurV1A.0489s0080, SapurV1A.0489s0120, SapurV1A.0489s0140, SapurV1A.0489s0190, SapurV1A.0489s0200, SapurV1A.0489s0220, SapurV1A.0490s0060, SapurV1A.0490s0240, SapurV1A.0492s0040, SapurV1A.0493s0140, SapurV1A.0493s0200, SapurV1A.0493s0270, SapurV1A.0493s0290,
SapurV1A.0494s0030, SapurV1A.0494s0210, SapurV1A.0496s0030, SapurV1A.0496s0040, SapurV1A.0496s0080, SapurV1A.0497s0080, SapurV1A.0498s0070, SapurV1A.0498s0180, SapurV1A.0498s0240, SapurV1A.0499s0010, SapurV1A.0499s0050, SapurV1A.0499s0140, SapurV1A.0500s0070, SapurV1A.0500s0090, SapurV1A.0500s0110, SapurV1A.0500s0140, SapurV1A.0500s0190, SapurV1A.0501s0120, SapurV1A.0501s0130, SapurV1A.0502s0080, SapurV1A.0502s0090, SapurV1A.0502s0200, SapurV1A.0504s0100, SapurV1A.0504s0250, SapurV1A.0505s0150,
SapurV1A.0506s0080, SapurV1A.0506s0110, SapurV1A.0507s0050, SapurV1A.0507s0180, SapurV1A.0507s0230, SapurV1A.0507s0260, SapurV1A.0508s0140, SapurV1A.0508s0160, SapurV1A.0509s0020, SapurV1A.0510s0080, SapurV1A.0510s0090, SapurV1A.0510s0100, SapurV1A.0511s0010, SapurV1A.0511s0080, SapurV1A.0512s0060, SapurV1A.0515s0010, SapurV1A.0516s0100, SapurV1A.0516s0170, SapurV1A.0517s0080, SapurV1A.0517s0130, SapurV1A.0518s0130, SapurV1A.0518s0200, SapurV1A.0519s0030, SapurV1A.0521s0010, SapurV1A.0521s0030,
SapurV1A.0521s0110, SapurV1A.0521s0140, SapurV1A.0521s0180, SapurV1A.0522s0080, SapurV1A.0523s0030, SapurV1A.0523s0100, SapurV1A.0524s0050, SapurV1A.0524s0070, SapurV1A.0524s0080, SapurV1A.0524s0160, SapurV1A.0525s0040, SapurV1A.0525s0110, SapurV1A.0527s0040, SapurV1A.0527s0160, SapurV1A.0527s0270, SapurV1A.0529s0030, SapurV1A.0530s0020, SapurV1A.0530s0110, SapurV1A.0532s0020, SapurV1A.0532s0140, SapurV1A.0532s0150, SapurV1A.0532s0210, SapurV1A.0533s0050, SapurV1A.0533s0130, SapurV1A.0533s0180,
SapurV1A.0533s0280, SapurV1A.0533s0330, SapurV1A.0534s0210, SapurV1A.0534s0230, SapurV1A.0535s0020, SapurV1A.0535s0030, SapurV1A.0535s0120, SapurV1A.0536s0040, SapurV1A.0536s0050, SapurV1A.0537s0210, SapurV1A.0537s0230, SapurV1A.0538s0110, SapurV1A.0538s0180, SapurV1A.0539s0100, SapurV1A.0539s0200, SapurV1A.0540s0040, SapurV1A.0541s0070, SapurV1A.0541s0090, SapurV1A.0542s0050, SapurV1A.0542s0060, SapurV1A.0542s0080, SapurV1A.0542s0200, SapurV1A.0543s0050, SapurV1A.0543s0090, SapurV1A.0543s0180,
SapurV1A.0544s0100, SapurV1A.0545s0010, SapurV1A.0545s0020, SapurV1A.0545s0110, SapurV1A.0545s0140, SapurV1A.0545s0170, SapurV1A.0546s0030, SapurV1A.0548s0020, SapurV1A.0548s0060, SapurV1A.0548s0170, SapurV1A.0549s0040, SapurV1A.0549s0130, SapurV1A.0549s0150, SapurV1A.0550s0160, SapurV1A.0550s0170, SapurV1A.0550s0300, SapurV1A.0551s0050, SapurV1A.0553s0030, SapurV1A.0554s0100, SapurV1A.0554s0200, SapurV1A.0554s0250, SapurV1A.0554s0290, SapurV1A.0554s0320, SapurV1A.0555s0040, SapurV1A.0555s0050,
SapurV1A.0555s0090, SapurV1A.0557s0010, SapurV1A.0557s0050, SapurV1A.0557s0060, SapurV1A.0557s0080, SapurV1A.0557s0130, SapurV1A.0557s0210, SapurV1A.0557s0310, SapurV1A.0558s0040, SapurV1A.0558s0140, SapurV1A.0559s0060, SapurV1A.0559s0130, SapurV1A.0559s0160, SapurV1A.0559s0170, SapurV1A.0559s0290, SapurV1A.0559s0300, SapurV1A.0559s0360, SapurV1A.0559s0370, SapurV1A.0560s0020, SapurV1A.0561s0070, SapurV1A.0561s0100, SapurV1A.0561s0220, SapurV1A.0561s0270, SapurV1A.0561s0320, SapurV1A.0563s0050,
SapurV1A.0564s0050, SapurV1A.0565s0060, SapurV1A.0566s0080, SapurV1A.0566s0180, SapurV1A.0566s0190, SapurV1A.0567s0030, SapurV1A.0569s0030, SapurV1A.0569s0070, SapurV1A.0569s0120, SapurV1A.0570s0110, SapurV1A.0570s0130, SapurV1A.0570s0150, SapurV1A.0571s0100, SapurV1A.0571s0210, SapurV1A.0573s0120, SapurV1A.0574s0080, SapurV1A.0574s0190, SapurV1A.0574s0220, SapurV1A.0574s0250, SapurV1A.0575s0020, SapurV1A.0575s0070, SapurV1A.0575s0110, SapurV1A.0576s0080, SapurV1A.0576s0120, SapurV1A.0576s0150,
SapurV1A.0577s0030, SapurV1A.0577s0080, SapurV1A.0577s0220, SapurV1A.0577s0270, SapurV1A.0578s0130, SapurV1A.0579s0090, SapurV1A.0579s0170, SapurV1A.0580s0070, SapurV1A.0580s0090, SapurV1A.0580s0170, SapurV1A.0580s0180, SapurV1A.0580s0190, SapurV1A.0582s0060, SapurV1A.0582s0110, SapurV1A.0583s0060, SapurV1A.0583s0100, SapurV1A.0584s0010, SapurV1A.0585s0020, SapurV1A.0585s0030, SapurV1A.0585s0060, SapurV1A.0585s0070, SapurV1A.0586s0030, SapurV1A.0586s0080, SapurV1A.0586s0110, SapurV1A.0586s0150,
SapurV1A.0586s0190, SapurV1A.0587s0160, SapurV1A.0587s0180, SapurV1A.0587s0210, SapurV1A.0588s0010, SapurV1A.0588s0100, SapurV1A.0588s0110, SapurV1A.0588s0170, SapurV1A.0591s0010, SapurV1A.0591s0040, SapurV1A.0591s0100, SapurV1A.0592s0050, SapurV1A.0592s0090, SapurV1A.0593s0010, SapurV1A.0593s0060, SapurV1A.0593s0120, SapurV1A.0593s0140, SapurV1A.0593s0190, SapurV1A.0594s0010, SapurV1A.0594s0160, SapurV1A.0594s0170, SapurV1A.0595s0040, SapurV1A.0595s0080, SapurV1A.0595s0130, SapurV1A.0595s0140,
SapurV1A.0596s0120, SapurV1A.0597s0060, SapurV1A.0597s0080, SapurV1A.0598s0060, SapurV1A.0598s0140, SapurV1A.0601s0030, SapurV1A.0601s0210, SapurV1A.0601s0230, SapurV1A.0602s0010, SapurV1A.0602s0040, SapurV1A.0602s0060, SapurV1A.0603s0010, SapurV1A.0603s0080, SapurV1A.0603s0120, SapurV1A.0603s0150, SapurV1A.0604s0010, SapurV1A.0604s0260, SapurV1A.0606s0120, SapurV1A.0607s0260, SapurV1A.0608s0010, SapurV1A.0608s0070, SapurV1A.0608s0080, SapurV1A.0608s0090, SapurV1A.0608s0230, SapurV1A.0609s0030,
SapurV1A.0609s0050, SapurV1A.0609s0120, SapurV1A.0611s0050, SapurV1A.0611s0180, SapurV1A.0613s0170, SapurV1A.0614s0060, SapurV1A.0614s0100, SapurV1A.0614s0160, SapurV1A.0615s0060, SapurV1A.0616s0050, SapurV1A.0616s0060, SapurV1A.0616s0110, SapurV1A.0617s0010, SapurV1A.0617s0020, SapurV1A.0618s0020, SapurV1A.0618s0040, SapurV1A.0619s0060, SapurV1A.0620s0040, SapurV1A.0620s0160, SapurV1A.0620s0170, SapurV1A.0621s0010, SapurV1A.0621s0060, SapurV1A.0622s0120, SapurV1A.0622s0170, SapurV1A.0623s0020,
SapurV1A.0623s0030, SapurV1A.0623s0080, SapurV1A.0623s0100, SapurV1A.0623s0120, SapurV1A.0624s0060, SapurV1A.0625s0010, SapurV1A.0627s0060, SapurV1A.0629s0030, SapurV1A.0629s0160, SapurV1A.0630s0050, SapurV1A.0632s0010, SapurV1A.0632s0100, SapurV1A.0633s0040, SapurV1A.0633s0190, SapurV1A.0634s0020, SapurV1A.0634s0160, SapurV1A.0635s0060, SapurV1A.0635s0090, SapurV1A.0635s0140, SapurV1A.0635s0160, SapurV1A.0636s0070, SapurV1A.0636s0080, SapurV1A.0636s0130, SapurV1A.0640s0150, SapurV1A.0640s0190,
SapurV1A.0641s0140, SapurV1A.0643s0060, SapurV1A.0643s0120, SapurV1A.0643s0220, SapurV1A.0645s0020, SapurV1A.0646s0130, SapurV1A.0647s0010, SapurV1A.0647s0030, SapurV1A.0648s0050, SapurV1A.0648s0070, SapurV1A.0648s0120, SapurV1A.0648s0160, SapurV1A.0649s0040, SapurV1A.0649s0070, SapurV1A.0649s0130, SapurV1A.0650s0010, SapurV1A.0651s0070, SapurV1A.0652s0070, SapurV1A.0654s0060, SapurV1A.0655s0020, SapurV1A.0656s0050, SapurV1A.0656s0080, SapurV1A.0656s0090, SapurV1A.0657s0040, SapurV1A.0657s0180,
SapurV1A.0658s0060, SapurV1A.0659s0050, SapurV1A.0659s0060, SapurV1A.0659s0070, SapurV1A.0660s0020, SapurV1A.0660s0120, SapurV1A.0661s0050, SapurV1A.0661s0100, SapurV1A.0661s0140, SapurV1A.0661s0170, SapurV1A.0662s0040, SapurV1A.0662s0050, SapurV1A.0662s0080, SapurV1A.0662s0150, SapurV1A.0663s0020, SapurV1A.0663s0090, SapurV1A.0664s0020, SapurV1A.0664s0040, SapurV1A.0665s0010, SapurV1A.0667s0150, SapurV1A.0668s0020, SapurV1A.0668s0070, SapurV1A.0668s0080, SapurV1A.0668s0170, SapurV1A.0669s0030,
SapurV1A.0669s0100, SapurV1A.0669s0140, SapurV1A.0671s0030, SapurV1A.0671s0090, SapurV1A.0671s0100, SapurV1A.0672s0100, SapurV1A.0672s0140, SapurV1A.0672s0190, SapurV1A.0673s0210, SapurV1A.0675s0100, SapurV1A.0675s0140, SapurV1A.0676s0100, SapurV1A.0677s0140, SapurV1A.0679s0010, SapurV1A.0679s0040, SapurV1A.0679s0130, SapurV1A.0679s0150, SapurV1A.0681s0080, SapurV1A.0684s0030, SapurV1A.0684s0040, SapurV1A.0685s0140, SapurV1A.0685s0220, SapurV1A.0686s0100, SapurV1A.0686s0140, SapurV1A.0688s0020,
SapurV1A.0688s0090, SapurV1A.0689s0070, SapurV1A.0689s0100, SapurV1A.0690s0010, SapurV1A.0690s0020, SapurV1A.0690s0050, SapurV1A.0690s0150, SapurV1A.0690s0190, SapurV1A.0690s0200, SapurV1A.0693s0030, SapurV1A.0693s0040, SapurV1A.0693s0110, SapurV1A.0693s0150, SapurV1A.0694s0040, SapurV1A.0695s0040, SapurV1A.0695s0050, SapurV1A.0696s0070, SapurV1A.0697s0140, SapurV1A.0698s0070, SapurV1A.0699s0010, SapurV1A.0699s0110, SapurV1A.0699s0120, SapurV1A.0699s0270, SapurV1A.0700s0090, SapurV1A.0700s0140,
SapurV1A.0701s0120, SapurV1A.0702s0040, SapurV1A.0703s0060, SapurV1A.0704s0050, SapurV1A.0704s0090, SapurV1A.0704s0110, SapurV1A.0705s0060, SapurV1A.0705s0070, SapurV1A.0705s0090, SapurV1A.0705s0120, SapurV1A.0706s0160, SapurV1A.0707s0010, SapurV1A.0707s0040, SapurV1A.0707s0060, SapurV1A.0707s0080, SapurV1A.0707s0110, SapurV1A.0708s0100, SapurV1A.0709s0140, SapurV1A.0709s0160, SapurV1A.0709s0200, SapurV1A.0710s0030, SapurV1A.0710s0040, SapurV1A.0710s0150, SapurV1A.0711s0060, SapurV1A.0712s0090,
SapurV1A.0712s0110, SapurV1A.0716s0130, SapurV1A.0716s0160, SapurV1A.0716s0170, SapurV1A.0716s0180, SapurV1A.0717s0140, SapurV1A.0718s0090, SapurV1A.0718s0100, SapurV1A.0719s0070, SapurV1A.0720s0070, SapurV1A.0721s0120, SapurV1A.0722s0130, SapurV1A.0723s0060, SapurV1A.0725s0010, SapurV1A.0725s0110, SapurV1A.0725s0130, SapurV1A.0726s0130, SapurV1A.0727s0050, SapurV1A.0727s0120, SapurV1A.0727s0150, SapurV1A.0728s0020, SapurV1A.0729s0050, SapurV1A.0729s0110, SapurV1A.0729s0140, SapurV1A.0729s0230,
SapurV1A.0730s0040, SapurV1A.0731s0100, SapurV1A.0732s0040, SapurV1A.0733s0010, SapurV1A.0733s0030, SapurV1A.0733s0080, SapurV1A.0734s0040, SapurV1A.0734s0130, SapurV1A.0735s0020, SapurV1A.0735s0100, SapurV1A.0735s0190, SapurV1A.0736s0100, SapurV1A.0736s0110, SapurV1A.0737s0080, SapurV1A.0738s0010, SapurV1A.0739s0040, SapurV1A.0739s0050, SapurV1A.0739s0080, SapurV1A.0739s0100, SapurV1A.0739s0180, SapurV1A.0741s0010, SapurV1A.0741s0030, SapurV1A.0741s0090, SapurV1A.0742s0060, SapurV1A.0742s0130,
SapurV1A.0744s0090, SapurV1A.0744s0100, SapurV1A.0746s0010, SapurV1A.0746s0060, SapurV1A.0747s0010, SapurV1A.0747s0100, SapurV1A.0750s0120, SapurV1A.0752s0010, SapurV1A.0752s0020, SapurV1A.0752s0120, SapurV1A.0753s0040, SapurV1A.0754s0040, SapurV1A.0754s0080, SapurV1A.0754s0100, SapurV1A.0754s0190, SapurV1A.0755s0020, SapurV1A.0755s0090, SapurV1A.0755s0220, SapurV1A.0757s0020, SapurV1A.0757s0050, SapurV1A.0757s0100, SapurV1A.0757s0180, SapurV1A.0759s0010, SapurV1A.0759s0030, SapurV1A.0759s0110
